Organism: Ploceus nigricollis. Proteins placed by automatic annotation (unreviewed entries).

Member: phosphatidate phosphatase (EC 3.1.3.4); diacylglycerol diphosphate phosphatase (EC 3.6.1.75); 2-lysophosphatidate phosphatase (EC 3.1.3.106). Genes: Plpp1 (PLONIG_R10042, A0A7L0YB33)
  a 1,2-diacyl-sn-glycero-3-phosphate + H2O = a 1,2-diacyl-sn-glycerol + phosphate [RHEA:27429]
  N-(octanoyl)-sphing-4-enine-1-phosphate + H2O = N-octanoylsphing-4-enine + phosphate [RHEA:62040]
  N-(9Z-octadecenoyl)-ethanolamine phosphate + H2O = N-(9Z-octadecenoyl) ethanolamine + phosphate [RHEA:62160]
  1,2-dihexadecanoyl-sn-glycero-3-phosphate + H2O = 1,2-dihexadecanoyl-sn-glycerol + phosphate [RHEA:43236]
  1,2-di-(9Z-octadecenoyl)-sn-glycero-3-phosphate + H2O = 1,2-di-(9Z-octadecenoyl)-sn-glycerol + phosphate [RHEA:43244]
  an N-acylsphing-4-enine 1-phosphate + H2O = an N-acylsphing-4-enine + phosphate [RHEA:33743]
  a monoacyl-sn-glycero-3-phosphate + H2O = a monoacylglycerol + phosphate [RHEA:46736]
  sphing-4-enine 1-phosphate + H2O = sphing-4-enine + phosphate [RHEA:27518]
  (9Z)-octadecenoyl-sn-glycero-3-phosphate + H2O = (9Z-octadecenoyl)-glycerol + phosphate [RHEA:50884]
  1-(9Z-octadecenoyl)-sn-glycero-3-phosphate + H2O = 1-(9Z-octadecenoyl)-sn-glycerol + phosphate [RHEA:39835]
  a 1,2-diacyl-sn-glycerol 3-diphosphate + H2O = a 1,2-diacyl-sn-glycero-3-phosphate + phosphate + H(+) [RHEA:27449]
  1-hexadecanoyl-2-(9Z-octadecenoyl)-sn-glycero-3-phosphate + H2O = 1-hexadecanoyl-2-(9Z-octadecenoyl)-sn-glycerol + phosphate [RHEA:41255]
  a 1-acyl-sn-glycero-3-phosphate + H2O = a 1-acyl-sn-glycerol + phosphate [RHEA:33155]
Other members. Genes: Plpp4 (PLONIG_R09526, A0A7L0Y3S5), Plpp5 (PLONIG_R09659, A0A7L0Y859), Lpcat1 (PLONIG_R12558, A0A7L0YC49)

Pathway: phospholipid metabolism (lipid metabolism) in Ploceus nigricollis.
